Pathway: Sulfur metabolism - Streptomyces endophytica
KEGG pathway seng00920
Organism: Streptomyces endophytica (Prokaryotes > Bacteria > Actinomycetota > Streptomyces)
Derived from the reference map by orthology, which does not show that the pathway is active here.
Class: Metabolism > Energy metabolism

Sulfur is an essential element for life and the metabolism of organic sulfur compounds plays an important role in the global sulfur cycle. Sulfur occurs in various oxidation states ranging from +6 in sulfate to -2 in sulfide (H2S). Sulfate reduction can occur in both an energy consuming assimilatory pathway and an energy producing dissimilatory pathway. The assimilatory pathway, which is found in a wide range of organisms, produces reduced sulfur compounds for the biosynthesis of S-containing amino acids and does not lead to direct excretion of sulfide. In the dissimilatory pathway, which is restricted to obligatory anaerobic bacterial and archaeal lineages, sulfate (or sulfur) is the terminal electron acceptor of the respiratory chain producing large quantities of inorganic sulfide. Both pathways start from the activation of sulfate by reaction with ATP to form adenylyl sulfate (APS). In the assimilatory pathway APS is converted to 3'-phosphoadenylyl sulfate (PAPS) and then reduced to sulfite, and sulfite is further reduced to sulfide by the assimilatory sulfite reductase. In the dissimilatory pathway APS is directly reduced to sulfite, and sulfite is further reduced to sulfide by the dissimilatory sulfite reductase. The capacity for oxidation of sulfur is quite widespread among bacteria and archaea, comprising phototrophs and chemolithoautotrophs. The SOX (sulfur-oxidation) system is a well-known sulfur oxidation pathway and is found in both photosynthetic and non-photosynthetic sulfur-oxidizing bacteria. Green sulfur bacteria and purple sulfur bacteria carry out anoxygenic photosynthesis with reduced sulfur compounds such as sulfide and elemental sulfur, as well as thiosulfate (in some species with the SOX system), as the electron donor for photoautotrophic growth. In some chemolithoautotrophic sulfur oxidizers (such as Thiobacillus denitrificans), it has been suggested that dissimilatory sulfur reduction enzymes operate in the reverse direction, forming a sulfur oxidation pathway from sulfite to APS and then to sulfate.

Assimilatory sulfate reduction, sulfate => H2S (module M00176, partly present)
(1) Sulfate <=> Adenylyl sulfate. ATP + Sulfate <=> Diphosphate + Adenylyl sulfate (R00529, EC 2.7.7.4). Catalysed by sulfate adenylyltransferase subunit 1: OJ254_29715; sulfate adenylyltransferase subunit 2: cysD (OJ254_29710).
(2) Adenylyl sulfate => 3'-Phosphoadenylyl sulfate. ATP + Adenylyl sulfate <=> ADP + 3'-Phosphoadenylyl sulfate (R00509, EC 2.7.1.25). Catalysed by adenylylsulfate kinase: cysC (OJ254_29705).
(3) 3'-Phosphoadenylyl sulfate => Sulfite. Reaction R02021. No gene is listed for this step.
(4) Sulfite <=> Hydrogen sulfide. Hydrogen sulfide + 3 NADP+ + 3 H2O <=> Sulfite + 3 NADPH + 3 H+ (R00858, EC 1.8.1.2). Catalysed by sulfite reductase (NADPH) flavoprotein alpha-component: OJ254_22210. Alternatively: Hydrogen sulfide + 6 Oxidized ferredoxin + 3 H2O <=> Sulfite + 6 Reduced ferredoxin + 6 H+ (R00859, EC 1.8.7.1). Catalysed by sulfite reductase (ferredoxin): OJ254_29690.

Further reactions
  O-Succinyl-L-homoserine + Hydrogen sulfide => Succinate + L-Homocysteine. O-Succinyl-L-homoserine + Hydrogen sulfide <=> L-Homocysteine + Succinate (R01288, EC 2.5.1.48). Catalysed by cystathionine gamma-synthase: OJ254_04450, OJ254_23455.
  Thiosulfate => Sulfite. Thiosulfate + Cyanide ion <=> Sulfite + Thiocyanate (R01931, EC 2.8.1.1). Catalysed by thiosulfate/3-mercaptopyruvate sulfurtransferase: OJ254_06350.
  Alkanesulfonate => Sulfite. Alkanesulfonate + Reduced FMN + Oxygen <=> Aldehyde + FMN + Sulfite + H2O (R07210, EC 1.14.14.5). Catalysed by alkanesulfonate monooxygenase: OJ254_20300.
  Methanesulfonic acid => Sulfite. Methanesulfonic acid + Reduced FMN + Oxygen <=> FMN + Sulfite + H2O + Formaldehyde (R10206, EC 1.14.14.34, 1.14.14.5). Catalysed by alkanesulfonate monooxygenase: OJ254_20300.

Other genes on the map
  OJ254_29720: aliphatic sulfonate ABC transporter substrate-binding protein [K15553]
  OJ254_26470: ABC transporter permease [K15554]
  OJ254_29730: ABC transporter permease [K15554]
